One subsystem of EMBL GEMs Streptomyces thermovulgaris NRRL B 12375, a genome-scale metabolic model of Streptomyces thermovulgaris NRRL B 12375: 116 reactions and 107 genes.
The model file names no subsystems; reactions are grouped by the subsystem or pathway that their identifiers have in BiGG, VMH, KEGG or MetaCyc, so a group may be only a fragment of its pathway.

1. 4-amino-4-deoxychorismate synthase, EC 2.6.1.85
   Chorismate + L-Glutamine => 4-amino-4-deoxychorismate + L-Glutamate  (cytosol)
   Genes: WP_086792797.1 or (WP_067398335.1 and WP_086792797.1) or (WP_086791255.1 and WP_086792797.1)

2. 4-aminobenzoate synthase, EC 4.1.3.38
   4-amino-4-deoxychorismate => 4-Aminobenzoate + H+ + Pyruvate  (cytosol)
   Genes: WP_067392157.1 or WP_086792797.1

3. Dihydropteroate synthase, EC 2.5.1.15
   4-Aminobenzoate + 6-hydroxymethyl-dihydropterin pyrophosphate => Dihydropteroate + Diphosphate  (cytosol)
   Genes: WP_067393650.1 or WP_067397612.1

4. Dihydrofolate synthase, EC 6.3.2.17
   ATP + Dihydropteroate + L-Glutamate => ADP + 7,8-Dihydrofolate + H+ + Phosphate  (cytosol)
   Genes: WP_067389838.1

5. Dihydrofolate reductase, EC 1.5.1.3
   7,8-Dihydrofolate + H+ + Nicotinamide adenine dinucleotide phosphate - reduced <=> Nicotinamide adenine dinucleotide phosphate + 5,6,7,8-Tetrahydrofolate  (cytosol)

6. 1-deoxy-D-xylulose 5-phosphate synthase, EC 2.2.1.7
   Glyceraldehyde 3-phosphate + H+ + Pyruvate => CO2 + 1-deoxy-D-xylulose 5-phosphate  (cytosol)
   Genes: WP_067396558.1

7. 1-deoxy-D-xylulose reductoisomerase, EC 1.1.1.267
   1-deoxy-D-xylulose 5-phosphate + H+ + Nicotinamide adenine dinucleotide phosphate - reduced => 2-C-methyl-D-erythritol 4-phosphate + Nicotinamide adenine dinucleotide phosphate  (cytosol)
   Genes: WP_067395478.1

8. 2-C-methyl-D-erythritol 4-phosphate cytidylyltransferase, EC 2.7.7.60
   2-C-methyl-D-erythritol 4-phosphate + CTP + H+ => 4-(cytidine 5'-diphospho)-2-C-methyl-D-erythritol + Diphosphate  (cytosol)
   Genes: WP_086793587.1

9. 4-(cytidine 5'-diphospho)-2-C-methyl-D-erythritol kinase, EC 2.7.1.148
   4-(cytidine 5'-diphospho)-2-C-methyl-D-erythritol + ATP => 2-phospho-4-(cytidine 5'-diphospho)-2-C-methyl-D-erythritol + ADP + H+  (cytosol)
   Genes: WP_086793414.1

10. 2-C-methyl-D-erythritol 2,4-cyclodiphosphate synthase, EC 4.6.1.12
   2-phospho-4-(cytidine 5'-diphospho)-2-C-methyl-D-erythritol => 2-C-methyl-D-erythritol 2,4-cyclodiphosphate + CMP  (cytosol)
   Genes: WP_067397130.1

11. 2C-methyl-D-erythritol 2,4 cyclodiphosphate dehydratase
   2-C-methyl-D-erythritol 2,4-cyclodiphosphate + Nicotinamide adenine dinucleotide - reduced => 1-hydroxy-2-methyl-2-(E)-butenyl 4-diphosphate + H2O + Nicotinamide adenine dinucleotide  (cytosol)
   Genes: WP_086791779.1

12. 1-hydroxy-2-methyl-2-(E)-butenyl 4-diphosphate reductase (dmpp), EC 1.17.1.2
   H+ + 1-hydroxy-2-methyl-2-(E)-butenyl 4-diphosphate + Nicotinamide adenine dinucleotide - reduced => Dimethylallyl diphosphate + H2O + Nicotinamide adenine dinucleotide  (cytosol)
   Genes: WP_067390280.1 or WP_086793826.1

13. Dimethylallyltranstransferase, EC 2.5.1.1
   Dimethylallyl diphosphate + Isopentenyl diphosphate => Geranyl diphosphate + Diphosphate  (cytosol)
   Genes: WP_086791877.1 or WP_086793925.1

14. Geranyltranstransferase, EC 2.5.1.10
   Geranyl diphosphate + Isopentenyl diphosphate => Farnesyl diphosphate + Diphosphate  (cytosol)
   Genes: WP_067397293.1 or WP_086791877.1 or WP_086793938.1

15. Heme O synthase, EC 2.5.1.-
   Farnesyl diphosphate + H2O + Protoheme => Heme O + Diphosphate  (cytosol)

16. Octaprenyl pyrophosphate synthase, EC 2.5.1.90
   Farnesyl diphosphate + 5 Isopentenyl diphosphate => All-trans-Octaprenyl diphosphate + 5 Diphosphate  (cytosol)
   Genes: WP_086791877.1

17. 1,4-dihydroxy-2-naphthoate octaprenyltransferase, EC 2.5.1.74
   1,4-Dihydroxy-2-naphthoate + H+ + All-trans-Octaprenyl diphosphate => 2-Demethylmenaquinol 8 + CO2 + Diphosphate  (cytosol)
   Genes: WP_067395307.1 and WP_079129751.1

18. S-adenosylmethione:2-demthylmenaquinole methyltransferase (menaquinone 8), EC 2.1.1.163
   2-Demethylmenaquinol 8 + S-Adenosyl-L-methionine => S-Adenosyl-L-homocysteine + H+ + Menaquinol 8  (cytosol)
   Genes: WP_067388957.1 or WP_086792584.1

19. Isopentenyl-diphosphate D-isomerase, EC 5.3.3.2
   Isopentenyl diphosphate <=> Dimethylallyl diphosphate  (cytosol)
   Genes: WP_067394788.1 or WP_067396869.1

20. 1-hydroxy-2-methyl-2-(E)-butenyl 4-diphosphate reductase (ipdp), EC 1.17.1.2
   H+ + 1-hydroxy-2-methyl-2-(E)-butenyl 4-diphosphate + Nicotinamide adenine dinucleotide - reduced => H2O + Isopentenyl diphosphate + Nicotinamide adenine dinucleotide  (cytosol)
   Genes: WP_067390280.1 or WP_086793826.1

21. Pyridoxine 5'-phosphate synthase
   1-deoxy-D-xylulose 5-phosphate + Nicotinamide adenine dinucleotide + O-Phospho-4-hydroxy-L-threonine => CO2 + H+ + 2 H2O + Nicotinamide adenine dinucleotide - reduced + Pyridoxine 5'-phosphate + Phosphate  (cytosol)

22. Pyridoxine 5'-phosphate oxidase, EC 1.4.3.5
   O2 + Pyridoxine 5'-phosphate => Hydrogen peroxide + Pyridoxal 5'-phosphate  (cytosol)
   Genes: WP_067396150.1 or WP_086792559.1

23. D-alanine transaminase
   D-Alanine + Pyridoxal 5'-phosphate => Pyridoxamine 5'-phosphate + Pyruvate  (cytosol)
   Genes: WP_086792412.1

24. Hypothetical enyme, EC 3.1.3.74
   H2O + Pyridoxamine 5'-phosphate => Phosphate + Pyridoxamine  (cytosol)
   Genes: WP_067388256.1

25. Pyridoxamine 5'-phosphate oxidase, EC 1.4.3.5
   H2O + O2 + Pyridoxamine 5'-phosphate => Hydrogen peroxide + Ammonium + Pyridoxal 5'-phosphate  (cytosol)
   Genes: WP_067396150.1

26. Alanine transaminase
   L-Alanine + Pyridoxal 5'-phosphate => Pyridoxamine 5'-phosphate + Pyruvate  (cytosol)
   Genes: WP_086792412.1

27. Pyridoxal 5-phosphate phosphatase, EC 3.1.3.74
   H2O + Pyridoxal 5'-phosphate => Phosphate + Pyridoxal  (cytosol)
   Genes: WP_067388256.1 or WP_067398748.1 or WP_086791875.1

28. Pyridoxal kinase, EC 2.7.1.35
   ATP + Pyridoxal => ADP + H+ + Pyridoxal 5'-phosphate  (cytosol)

29. Pyridoxine 5-phosphate phosphatase, EC 3.1.3.74
   H2O + Pyridoxine 5'-phosphate => Phosphate + Pyridoxine  (cytosol)
   Genes: WP_067388256.1 or WP_067398748.1

30. Thiazole phosphate synthesis
   ATP + L-Cysteine + 1-deoxy-D-xylulose 5-phosphate + L-Tyrosine => 4-Methyl-5-(2-phosphoethyl)-thiazole + L-Alanine + AMP + CO2 + H+ + H2O + Diphosphate + 4-Hydroxy-benzyl alcohol  (cytosol)

31. Thiamine-phosphate diphosphorylase, EC 2.5.1.3
   2-Methyl-4-amino-5-hydroxymethylpyrimidine diphosphate + 4-Methyl-5-(2-phosphoethyl)-thiazole + H+ => Diphosphate + Thiamin monophosphate  (cytosol)
   Genes: WP_067395751.1

32. Thiamine-phosphate kinase, EC 2.7.4.16
   ATP + Thiamin monophosphate => ADP + Thiamine diphosphate  (cytosol)
   Genes: WP_067395754.1

33. Acidphosphatase, EC 3.1.3.2
   2 H2O + Thiamine diphosphate => H+ + 2 Phosphate + Thiamin  (cytosol)
   Genes: WP_086794561.1

34. Gamma-glutamylcysteine synthetase, EC 6.3.2.2
   ATP + L-Cysteine + L-Glutamate => ADP + Gamma-L-Glutamyl-L-cysteine + H+ + Phosphate  (cytosol)
   Genes: WP_086791213.1

35. Glutathione synthetase, EC 6.3.2.3
   ATP + Gamma-L-Glutamyl-L-cysteine + Glycine => ADP + Reduced glutathione + H+ + Phosphate  (cytosol)

36. Formaldehyde glutathione ligase (spontaneous), EC 4.4.1.22
   Formaldehyde + Reduced glutathione <=> Hydroxymethylglutathione  (cytosol)
   Genes: none (spontaneous)

37. Formaldehyde dehydrogenase, EC 1.1.1, 1.1.1.284
   Hydroxymethylglutathione + Nicotinamide adenine dinucleotide <=> S-Formylglutathione + H+ + Nicotinamide adenine dinucleotide - reduced  (cytosol)
   Genes: WP_067394747.1

38. S-Formylglutathione hydralase, EC 3.1.2.12
   S-Formylglutathione + H2O => Formate + Reduced glutathione + H+  (cytosol)

39. Glutathione oxidoreductase, EC 1.8.1.7
   Oxidized glutathione + H+ + Nicotinamide adenine dinucleotide phosphate - reduced <=> 2 Reduced glutathione + Nicotinamide adenine dinucleotide phosphate  (cytosol)
   Genes: WP_086791697.1

40. Glutamyl-tRNA synthetase, EC 6.1.1.24
   ATP + L-Glutamate + TRNA (Glu) => AMP + L-Glutamyl-tRNA(Glu) + Diphosphate  (cytosol)

41. Glutamyl-tRNA reductase, EC 1.2.1.70
   L-Glutamyl-tRNA(Glu) + H+ + Nicotinamide adenine dinucleotide phosphate - reduced => L-Glutamate 1-semialdehyde + Nicotinamide adenine dinucleotide phosphate + TRNA (Glu)  (cytosol)
   Genes: WP_086791594.1

42. Glutamate-1-semialdehyde aminotransferase, EC 5.4.3.8
   L-Glutamate 1-semialdehyde <=> 5-Amino-4-oxopentanoate  (cytosol)
   Genes: WP_067390826.1 or WP_067395222.1

43. Porphobilinogen synthase, EC 4.2.1.24
   2 5-Amino-4-oxopentanoate => H+ + 2 H2O + Porphobilinogen  (cytosol)
   Genes: WP_086791131.1

44. Hydroxymethylbilane synthase, EC 4.3.1.8
   H2O + 4 Porphobilinogen => Hydroxymethylbilane + 4 Ammonium  (cytosol)
   Genes: WP_086791596.1

45. Uroporphyrinogen-III synthase, EC 4.2.1.75
   Hydroxymethylbilane => H2O + Uroporphyrinogen III  (cytosol)
   Genes: WP_067395104.1 or WP_086793046.1

46. Uroporphyrinogen methyltransferase, EC 2.1.1.107
   2 S-Adenosyl-L-methionine + Uroporphyrinogen III => 2 S-Adenosyl-L-homocysteine + Dihydrosirohydrochlorin + H+  (cytosol)
   Genes: WP_067399310.1 or WP_086793046.1

47. Sirohydrochlorin dehydrogenase (NAD), EC 1.3.1.76
   Dihydrosirohydrochlorin + Nicotinamide adenine dinucleotide => H+ + Nicotinamide adenine dinucleotide - reduced + Sirohydrochlorin  (cytosol)
   Genes: WP_067399310.1

48. Sirohydrochlorin ferrochelatase, EC 4.99.1.4
   Fe2+ + Sirohydrochlorin => 3 H+ + Siroheme  (cytosol)
   Genes: WP_067399310.1

49. SHCHD3
   Dihydrosirohydrochlorin + Nicotinamide adenine dinucleotide => H+ + Nicotinamide adenine dinucleotide - reduced + Sirohydrochlorin 2  (cytosol)
   Genes: WP_067399310.1

50. Uroporphyrinogen decarboxylase (uroporphyrinogen III), EC 4.1.1.37
   4 H+ + Uroporphyrinogen III => 4 CO2 + Coproporphyrinogen III  (cytosol)
   Genes: WP_067396572.1

51. Coproporphyrinogen oxidase (O2 required), EC 1.3.3.3
   Coproporphyrinogen III + 2 H+ + O2 => 2 CO2 + 2 H2O + Protoporphyrinogen IX  (cytosol)
   Genes: WP_067389985.1 or WP_079129515.1

52. Protoporphyrinogen oxidase (aerobic), EC 1.3.3.4
   1.5 O2 + Protoporphyrinogen IX => 3 H2O + Protoporphyrin  (cytosol)
   Genes: WP_067391292.1 or WP_079129799.1

53. Ferrochelatase, EC 4.99.1.1
   Fe2+ + Protoporphyrin => 2 H+ + Protoheme  (cytosol)
   Genes: WP_067393187.1

54. Oxygen Independent coproporphyrinogen-III oxidase, EC 1.3.99.22
   2 S-Adenosyl-L-methionine + Coproporphyrinogen III => 2 CO2 + 2 5'-Deoxyadenosine + 2 L-Methionine + Protoporphyrinogen IX  (cytosol)
   Genes: WP_079129515.1

55. 5'-deoxyadenosine nuclosidase
   5'-Deoxyadenosine + H2O => 5'-deoxyribose + Adenine  (cytosol)

56. O-Phospho-4-hydroxy-L-threonine:2-oxoglutarate aminotransferase, EC 2.6.1.52
   L-Glutamate + 2-Oxo-3-hydroxy-4-phosphobutanoate <=> 2-Oxoglutarate + O-Phospho-4-hydroxy-L-threonine  (cytosol)
   Genes: WP_067395902.1

57. 4-Hydroxy-L-threonine synthase, EC 4.2.3.1
   H2O + O-Phospho-4-hydroxy-L-threonine => 4-Hydroxy-L-threonine + Phosphate  (cytosol)
   Genes: WP_086791917.1

58. 4-Hydroxy-L-threonine kinase, EC 2.7.1
   4-Hydroxy-L-threonine + ATP => ADP + H+ + O-Phospho-4-hydroxy-L-threonine  (cytosol)

59. S-adenosylmethione:2-demethylmenaquinone methyltransferase
   2-Demethylmenaquinone 8 + S-Adenosyl-L-methionine => S-Adenosyl-L-homocysteine + H+ + Menaquinone 8  (cytosol)
   Genes: WP_067388957.1

60. 4-amino-2-methyl-5-phosphomethylpyrimidine synthetase
   5-amino-1-(5-phospho-D-ribosyl)imidazole + H2O + Nicotinamide adenine dinucleotide => 4-Amino-2-methyl-5-phosphomethylpyrimidine + 2 Formate + 3 H+ + Nicotinamide adenine dinucleotide - reduced  (cytosol)
   Genes: WP_086791810.1

61. Phosphomethylpyrimidine kinase, EC 2.7.4.7
   4-Amino-2-methyl-5-phosphomethylpyrimidine + ATP => 2-Methyl-4-amino-5-hydroxymethylpyrimidine diphosphate + ADP  (cytosol)
   Genes: WP_067395751.1

62. 5-amino-6-(5-phosphoribosylamino)uracil reductase, EC 1.1.1.193
   5-Amino-6-(5'-phosphoribosylamino)uracil + H+ + Nicotinamide adenine dinucleotide phosphate - reduced => 5-Amino-6-(5'-phosphoribitylamino)uracil + Nicotinamide adenine dinucleotide phosphate  (cytosol)

63. Pyrimidine phosphatase, EC 3.1.3.-
   5-Amino-6-(5'-phosphoribitylamino)uracil + H2O => 4-(1-D-Ribitylamino)-5-aminouracil + Phosphate  (cytosol)

64. Riboflavin synthase, EC 2.5.1.78
   4-(1-D-Ribitylamino)-5-aminouracil + 3,4-dihydroxy-2-butanone 4-phosphate => 6,7-Dimethyl-8-(1-D-ribityl)lumazine + 2 H2O + Phosphate  (cytosol)
   Genes: WP_067397685.1 and WP_067397688.1

65. Riboflavin synthase, EC 2.5.1.9
   2 6,7-Dimethyl-8-(1-D-ribityl)lumazine => 4-(1-D-Ribitylamino)-5-aminouracil + Riboflavin  (cytosol)
   Genes: WP_067397685.1 and WP_067397688.1

66. Riboflavin kinase, EC 2.7.1.26
   ATP + Riboflavin => ADP + FMN + H+  (cytosol)
   Genes: WP_067394854.1

67. FMN adenylyltransferase, EC 2.7.7.2
   ATP + FMN + H+ => Flavin adenine dinucleotide oxidized + Diphosphate  (cytosol)

68. FMN reductase, EC 1.5.1.42
   FMN + H+ + Nicotinamide adenine dinucleotide - reduced => Reduced FMN + Nicotinamide adenine dinucleotide  (cytosol)
   Genes: WP_067395179.1 or WP_067397376.1 or WP_067397740.1 or WP_086793554.1

69. FMN reductase, EC 1.5.1.39
   FMN + H+ + Nicotinamide adenine dinucleotide phosphate - reduced => Reduced FMN + Nicotinamide adenine dinucleotide phosphate  (cytosol)
   Genes: WP_067395179.1 or WP_067397376.1 or WP_067397740.1

70. Aspartate 1-decarboxylase, EC 4.1.1.15
   L-Aspartate + H+ => Beta-Alanine + CO2  (cytosol)
   Genes: WP_086791681.1 or WP_086794430.1

71. Pantothenate synthase, EC 6.3.2.1
   Beta-Alanine + ATP + (R)-Pantoate => AMP + H+ + (R)-Pantothenate + Diphosphate  (cytosol)
   Genes: WP_067397894.1 or WP_086794436.1

72. Pantothenate kinase, EC 2.7.1.33
   ATP + (R)-Pantothenate => D-4'-Phosphopantothenate + ADP + H+  (cytosol)
   Genes: WP_086793883.1 or WP_086794636.1

73. Phosphopantothenate-cysteine ligase, EC 6.3.2.5
   D-4'-Phosphopantothenate + CTP + L-Cysteine => N-((R)-4-Phosphopantothenoyl)-L-cysteine + CMP + H+ + Diphosphate  (cytosol)
   Genes: WP_086793322.1

74. Phosphopantothenoylcysteine decarboxylase, EC 4.1.1.36
   N-((R)-4-Phosphopantothenoyl)-L-cysteine + H+ => CO2 + Pantetheine 4'-phosphate  (cytosol)
   Genes: WP_086793322.1

75. Pantetheine-phosphate adenylyltransferase, EC 2.7.7.3
   ATP + H+ + Pantetheine 4'-phosphate => Dephospho-CoA + Diphosphate  (cytosol)
   Genes: WP_067395726.1

76. Dephospho-CoA kinase, EC 2.7.1.24
   ATP + Dephospho-CoA => ADP + Coenzyme A + H+  (cytosol)
   Genes: WP_067390289.1

77. L-aspartate oxidase, EC 1.5.99
   L-Aspartate + Fumarate => H+ + Iminoaspartate + Succinate  (cytosol)
   Genes: WP_086794437.1

78. Quinolinate synthase, EC 2.5.1.72
   Dihydroxyacetone phosphate + Iminoaspartate => 2 H2O + Phosphate + Quinolinate  (cytosol)
   Genes: WP_067392109.1

79. Nicotinate-nucleotide diphosphorylase (carboxylating), EC 2.4.2.19
   2 H+ + 5-Phospho-alpha-D-ribose 1-diphosphate + Quinolinate => CO2 + Nicotinate D-ribonucleotide + Diphosphate  (cytosol)

80. Biotin synthase, EC 2.8.1.6
   Dethiobiotin + 2 Sulfur <=> Biotin + Hydrogen sulfide  (cytosol)
   Genes: WP_067392381.1

81. Cobinamide adenyltransferase, EC 2.5.1.17
   ATP + Cobinamide + H+ <=> Adenosyl cobinamide + Inorganic triphosphate  (cytosol)
   Genes: WP_067390618.1

82. Cob(I)alamin adenosyltransferase, EC 2.5.1.17
   ATP + Cob(I)alamin + H+ <=> Adenosylcobalamin + Inorganic triphosphate  (cytosol)
   Genes: WP_067390618.1

83. Cobinamide adenyltransferase
   ATP + Cobinamide + H2O => Adenosyl cobinamide + Phosphate + Diphosphate  (cytosol)

84. Cob(I)alamin adenosyltransferase, EC 2.5.1.17
   ATP + Cob(I)alamin + H2O => Adenosylcobalamin + Phosphate + Diphosphate  (cytosol)

85. 3,4-Dihydroxy-2-butanone-4-phosphate synthase, EC 4.1.99.12
   D-Ribulose 5-phosphate => 3,4-dihydroxy-2-butanone 4-phosphate + Formate + H+  (cytosol)
   Genes: WP_086793682.1

86. Erythrose 4-phosphate dehydrogenase, EC 1.2.1.72
   D-Erythrose 4-phosphate + H2O + Nicotinamide adenine dinucleotide <=> 4-Phospho-D-erythronate + 2 H+ + Nicotinamide adenine dinucleotide - reduced  (cytosol)
   Genes: WP_067390408.1

87. Erythronate 4-phosphate (4per) dehydrogenase, EC 1.1.1.290
   4-Phospho-D-erythronate + Nicotinamide adenine dinucleotide <=> H+ + Nicotinamide adenine dinucleotide - reduced + 2-Oxo-3-hydroxy-4-phosphobutanoate  (cytosol)

88. FAD reductase, EC 1.5.1.45
   Flavin adenine dinucleotide oxidized + H+ + Nicotinamide adenine dinucleotide - reduced => Flavin adenine dinucleotide reduced + Nicotinamide adenine dinucleotide  (cytosol)
   Genes: WP_086792146.1

89. Glutathione hydralase (periplasmic), EC 3.4.19, 3.4.19.13
   Reduced glutathione + H2O => Cys-Gly + L-Glutamate  (periplasm)
   Genes: WP_086794238.1

90. GTP cyclohydrolase I, EC 3.5.4.16
   GTP + H2O => 2-Amino-4-hydroxy-6-(erythro-1,2,3-trihydroxypropyl)dihydropteridine triphosphate + Formate + H+  (cytosol)
   Genes: WP_067393670.1

91. Dihydroneopterin triphosphate pyrophosphatase, EC 3.6.1.67
   2-Amino-4-hydroxy-6-(erythro-1,2,3-trihydroxypropyl)dihydropteridine triphosphate + H2O => Dihydroneopterin monophosphate + H+ + Diphosphate  (cytosol)
   Genes: WP_067389490.1 or WP_067396181.1 or WP_067400076.1 or WP_086791873.1 or WP_086792422.1

92. Dihydroneopterin monophosphate dephosphorylase, EC 3.6.1.-
   Dihydroneopterin monophosphate + H2O => Dihydroneopterin + Phosphate  (cytosol)
   Genes: WP_067393831.1 or WP_086791873.1 or WP_086792937.1

93. Dihydroneopterin aldolase reversible, EC 4.1.2.25
   Dihydroneopterin <=> 6-hydroxymethyl dihydropterin + Glycolaldehyde  (cytosol)
   Genes: WP_067393656.1

94. 6-hydroxymethyl-dihydropterin pyrophosphokinase, EC 2.7.6.3
   6-hydroxymethyl dihydropterin + ATP => 6-hydroxymethyl-dihydropterin pyrophosphate + AMP + H+  (cytosol)
   Genes: WP_067393660.1

95. GTP diphosphokinase, EC 2.7.6.5
   ATP + GTP => AMP + Guanosine 3'-diphosphate 5'-triphosphate + H+  (cytosol)
   Genes: WP_067399124.1

96. Guanosine 3'-diphosphate 5'-triphosphate 3'-diphosphatase, EC 3.1.7.2
   Guanosine 3'-diphosphate 5'-triphosphate + H2O => GTP + Diphosphate  (cytosol)

97. Hydroxyethylthiazole kinase, EC 2.7.1.50
   4-Methyl-5-(2-hydroxyethyl)-thiazole + ATP => 4-Methyl-5-(2-phosphoethyl)-thiazole + ADP + H+  (cytosol)

98. Hydroxymethylpyrimidine kinase (ATP), EC 2.7.1.49
   4-Amino-5-hydroxymethyl-2-methylpyrimidine + ATP => 4-Amino-2-methyl-5-phosphomethylpyrimidine + ADP + H+  (cytosol)
   Genes: WP_067395751.1 or WP_067397407.1

99. Isochorismate synthase, EC 5.4.4.2
   Chorismate <=> Isochorismate  (cytosol)

100. Isochorismatase, EC 3.3.2.1
   H2O + Isochorismate => 2,3-Dihydro-2,3-dihydroxybenzoate + Pyruvate  (cytosol)
   Genes: WP_086793801.1

101. 2,3-dihydro-2,3-dihydroxybenzoate dehydrogenase, EC 1.3.1.28
   2,3-Dihydro-2,3-dihydroxybenzoate + Nicotinamide adenine dinucleotide <=> 2,3-Dihydroxybenzoate + H+ + Nicotinamide adenine dinucleotide - reduced  (cytosol)
   Genes: WP_067397557.1 or WP_067398391.1

102. 2,3-dihydroxybenzoate adenylate synthase, EC 2.7.7.58
   2,3-Dihydroxybenzoate + ATP => (2,3-Dihydroxybenzoyl)adenylate + Diphosphate  (cytosol)

103. Enterochelin synthase
   3 (2,3-Dihydroxybenzoyl)adenylate + 3 L-seryl-AMP => 6 AMP + Enterochelin + 9 H+  (cytosol)
   Genes: WP_067398590.1

104. 3-methyl-2-oxobutanoate hydroxymethyltransferase, EC 2.1.2.11
   3-Methyl-2-oxobutanoate + H2O + 5,10-Methylenetetrahydrofolate => 2-Dehydropantoate + 5,6,7,8-Tetrahydrofolate  (cytosol)
   Genes: WP_067392004.1

105. 2-dehydropantoate 2-reductase, EC 1.1.1.169
   2-Dehydropantoate + H+ + Nicotinamide adenine dinucleotide phosphate - reduced => Nicotinamide adenine dinucleotide phosphate + (R)-Pantoate  (cytosol)
   Genes: WP_067399544.1 or WP_086792258.1

106. NAD diphosphatase, EC 3.6.1.9
   H2O + Nicotinamide adenine dinucleotide => AMP + 2 H+ + NMN  (cytosol)
   Genes: WP_086792262.1

107. Nicotinamide-nucleotide adenylyltransferase, EC 2.7.7.18
   ATP + H+ + NMN => Nicotinamide adenine dinucleotide + Diphosphate  (cytosol)

108. NMN nucleosidase, EC 3.2.2.14
   H2O + NMN => H+ + Nicotinamide + Alpha-D-Ribose 5-phosphate  (cytosol)

109. Nicotinamidase, EC 3.5.1.19
   H2O + Nicotinamide => Nicotinate + Ammonium  (cytosol)
   Genes: WP_086792819.1

110. NAD kinase, EC 2.7.1.23
   ATP + Nicotinamide adenine dinucleotide => ADP + H+ + Nicotinamide adenine dinucleotide phosphate  (cytosol)
   Genes: WP_067397940.1 or WP_067399720.1

111. NAD synthase (nh3), EC 6.3.1.5
   ATP + Deamino-NAD+ + Ammonium => AMP + H+ + Nicotinamide adenine dinucleotide + Diphosphate  (cytosol)
   Genes: WP_086791190.1

112. (L-seryl)adenylate synthase
   ATP + H+ + L-Serine <=> Diphosphate + L-seryl-AMP  (cytosol)
   Genes: WP_086791567.1

113. Biotin synthase
   [2Fe-2S] iron-sulfur cluster + S-Adenosyl-L-methionine + Dethiobiotin => [2Fe-1S] desulfurated iron-sulfur cluster + Biotin + 5'-Deoxyadenosine + H+ + L-Methionine  (cytosol)

114. ISC [2Fe-2S] regeneration
   [2Fe-1S] desulfurated iron-sulfur cluster + IscS with bound sulfur + IscU scaffold protein => 4 H+ + IscS sulfur acceptor protein + IscU with bound [2Fe-2S] cluster  (cytosol)
   Genes: WP_067390499.1 and WP_079129626.1

115. ISC Cysteine desulfuration
   L-Cysteine + IscS sulfur acceptor protein => L-Alanine + IscS with bound sulfur  (cytosol)
   Genes: WP_067397534.1 or WP_079129626.1

116. ISC [2Fe-2S] Transfer
   4 H+ + IscU with bound [2Fe-2S] cluster => [2Fe-2S] iron-sulfur cluster + IscU scaffold protein  (cytosol)
   Genes: WP_067390499.1 and WP_067391764.1

Genes: WP_086791917.1, WP_067392157.1, WP_086792797.1, WP_067398335.1, WP_086791255.1, WP_086792412.1, WP_067388957.1, WP_086792584.1, WP_086791810.1, WP_086791681.1, WP_086794430.1, WP_086794437.1, WP_067392381.1, WP_067390618.1, WP_086793414.1, WP_067389985.1, WP_079129515.1, WP_086793682.1, WP_067397557.1, WP_067398391.1, WP_067389838.1, WP_067395307.1, WP_079129751.1, WP_067393656.1, WP_067393650.1, WP_067397612.1, WP_086791877.1, WP_086793925.1, WP_067390280.1, WP_086793826.1, WP_067393831.1, WP_086791873.1, WP_086792937.1, WP_067389490.1, WP_067396181.1, WP_067400076.1, WP_086792422.1, WP_067390289.1, WP_067399544.1, WP_086792258.1, WP_067395478.1, WP_067396558.1, WP_067390408.1, WP_067398590.1, WP_086792146.1, WP_067394747.1, WP_067393187.1, WP_067395179.1, WP_067397376.1, WP_067397740.1, WP_086793554.1, WP_067390826.1, WP_067395222.1, WP_086791213.1, WP_086791594.1, WP_067397293.1, WP_086793938.1, WP_086791697.1, WP_086794238.1, WP_067393670.1, WP_067399124.1, WP_086791596.1, WP_067395751.1, WP_067397407.1, WP_067393660.1, WP_067388256.1, WP_067390499.1, WP_079129626.1, WP_067391764.1, WP_086793801.1, WP_067397534.1, WP_067394788.1, WP_067396869.1, WP_086791779.1, WP_067397130.1, WP_086793587.1, WP_067392004.1, WP_086792262.1, WP_067397940.1, WP_067399720.1, WP_086791190.1, WP_086792819.1, WP_067395902.1, WP_067397894.1, WP_086794436.1, WP_067396150.1, WP_086792559.1, WP_067398748.1, WP_086793883.1, WP_086794636.1, WP_086791131.1, WP_086793322.1, WP_067391292.1, WP_079129799.1, WP_067395726.1, WP_086791875.1, WP_067392109.1, WP_067394854.1, WP_067397685.1, WP_067397688.1, WP_086791567.1, WP_067399310.1, WP_086794561.1, WP_067395754.1, WP_086793046.1, WP_067395104.1, WP_067396572.1

Subsystem: Cofactor and Prosthetic Group Biosynthesis